Organism: Lynx canadensis. Proteins placed by automatic annotation (unreviewed entries).

Member: phosphoenolpyruvate carboxykinase (GTP) (EC 4.1.1.32). Genes: PCK1 (A0A667HF65), PCK2 (A0A667I856)
  oxaloacetate + GTP = phosphoenolpyruvate + GDP + CO2 [RHEA:10388]
  L-seryl-[protein] + GTP = O-phospho-L-seryl-[protein] + GDP + H(+) [RHEA:64020]
Member: fructose-bisphosphatase (EC 3.1.3.11). Genes: FBP2 (A0A667HBB3), FBP1 (A0A667HUQ4)
  beta-D-fructose 1,6-bisphosphate + H2O = beta-D-fructose 6-phosphate + phosphate [RHEA:11064]
Member: glucose-6-phosphatase (EC 3.1.3.9). Genes: G6PC2 (A0A667GPI6), G6PC1 (A0A667H9M0)
  D-glucose 6-phosphate + H2O = D-glucose + phosphate [RHEA:16689]
Member: triose-phosphate isomerase (EC 5.3.1.1); methylglyoxal synthase (EC 4.2.3.3). Genes: TPI1 (A0A667G098), ENSLCNG00005007804.1 (A0A667GEW2)
  D-glyceraldehyde 3-phosphate = dihydroxyacetone phosphate [RHEA:18585]
  dihydroxyacetone phosphate = methylglyoxal + phosphate [RHEA:17937]
Member: pyruvate carboxylase (EC 6.4.1.1). Genes: PC (A0A667H305)
  hydrogencarbonate + pyruvate + ATP = oxaloacetate + ADP + phosphate + H(+) [RHEA:20844]
Other members. Genes: PCK2 (A0A667HRP5), G6PC3 (A0A667IJP8)

Pathway: gluconeogenesis (carbohydrate biosynthesis) in Lynx canadensis.
